Tetrahydrofolate interconversion in Puniceibacterium antarcticum

Class: One-carbon metabolism. Proteins placed by automatic annotation (unreviewed entries).

Member: glycine hydroxymethyltransferase (EC 2.1.2.1); D-alanine 2-hydroxymethyltransferase (EC 2.1.2.7). Genes: glyA (P775_22900, A0A2G8R8F7)
  (6R)-5,10-methylene-5,6,7,8-tetrahydrofolate + glycine + H2O = (6S)-5,6,7,8-tetrahydrofolate + L-serine [RHEA:15481]
  (6R)-5,10-methylene-5,6,7,8-tetrahydrofolate + D-alanine + H2O = 2-methylserine + (6S)-5,6,7,8-tetrahydrofolate [RHEA:10064]
Member: methylenetetrahydrofolate reductase (NADH) (EC 1.5.1.54); methylenetetrahydrofolate reductase [NAD(P)H] (EC 1.5.1.20). Genes: metF (P775_27730, A0A2G8QWU6)
  (6S)-5-methyl-5,6,7,8-tetrahydrofolate + NAD(+) = (6R)-5,10-methylene-5,6,7,8-tetrahydrofolate + NADH + H(+) [RHEA:19821]
Member: formate--tetrahydrofolate ligase (EC 6.3.4.3). Genes: fhs (P775_04805, A0A2G8RIT4)
  (6S)-5,6,7,8-tetrahydrofolate + formate + ATP = (6R)-10-formyltetrahydrofolate + ADP + phosphate [RHEA:20221]
Member: methylenetetrahydrofolate dehydrogenase (NADP(+)) (EC 1.5.1.5); methenyltetrahydrofolate cyclohydrolase (EC 3.5.4.9). Genes: folD (P775_04810, A0A2G8RIH8)
  (6R)-5,10-methylene-5,6,7,8-tetrahydrofolate + NADP(+) = (6R)-5,10-methenyltetrahydrofolate + NADPH [RHEA:22812]
  (6R)-5,10-methenyltetrahydrofolate + H2O = (6R)-10-formyltetrahydrofolate + H(+) [RHEA:23700]
